# Protein modification > phosphorylation > TKL protein kinase superfamily > LRR-VI protein kinase families > protein kinase (LRR-VI-2)

Organism: Trochodendron aralioides
Source: MapMan bin assignment (PLAZA 5.0)

Genes assigned to this bin (8):
- TAR375G0100
- TAR374G1707
- TAR633G2782
- TAR369G0128
- TAR629G1411
- TAR627G0125
- TAR623G1239
- TAR626G1611

Identifier: 18.4.1.6.2
Parent bin: Protein modification > phosphorylation > TKL protein kinase superfamily > LRR-VI protein kinase families
